One subsystem of ecModel_batch_improved (Yeast-Species-GEMs, ec_Kluyveromyces_marxianus_GEM), a genome-scale metabolic model of Kluyveromyces marxianus: 233 reactions and 102 genes (part 1 of 2).

1. 2-methylcitrate synthase, EC 2.3.3.1
   H2O + oxaloacetate + propionyl-CoA → 2-methylcitrate + CoA + H+  (mitochondrion)
   Genes: W0TFA8_KLUMD

2. 4-hydroxy-L-threonine synthase, EC 4.2.3.1
   4-(phosphonooxy)-L-threonine + H2O → 4-hydroxy-L-threonine + phosphate  (cytoplasm)
   Genes: W0TAG0_KLUMD

3. cysteine synthase, EC 2.5.1.47, 2.5.1.49
   hydrogen sulfide + O-acetyl-L-serine → acetate + H+ + L-cysteine  (cytoplasm)
   Genes: W0T8A1_KLUMD

4. cystathionine gamma-synthase, EC 2.5.1.48
   L-cysteine + O-acetyl-L-homoserine → acetate + H+ + L-cystathionine  (cytoplasm)
   Genes: W0TEK2_KLUMD

5. cystathionine b-lyase, EC 4.4.1.8
   H2O + L-cystathionine → ammonium + L-homocysteine + pyruvate  (cytoplasm)
   Genes: W0T870_KLUMD

6. 5-methyltetrahydropteroyltriglutamate-homocysteine S-methyltransferase, EC 2.1.1.14
   5-methyltetrahydropteroyltri-L-glutamic acid + L-homocysteine → L-methionine + tetrahydropteroyltri-L-glutamic acid  (cytoplasm)
   Genes: W0TKF9_KLUMD

7. methionine adenosyltransferase (No1)
   ATP + H2O + L-methionine + 7.21501e-10 prot_W0T4F1 → diphosphate + phosphate + S-adenosyl-L-methionine  (cytoplasm)
   Genes: W0T4F1_KLUMD

8. methionine synthase, EC 2.1.1.14
   5-methyltetrahydrofolate + L-homocysteine → H+ + L-methionine + THF  (cytoplasm)
   Genes: W0TKF9_KLUMD

9. glycine hydroxymethyltransferase (arm)
   L-serine + THF → pmet_r_0502  (cytoplasm)
   Genes: W0TF11_KLUMD or W0T6S6_KLUMD

10. glycine hydroxymethyltransferase (No1)
   pmet_r_0502 + 1.8519e-05 prot_W0TF11 → 5,10-methylenetetrahydrofolate + H2O + L-glycine  (cytoplasm)
   Genes: W0TF11_KLUMD

11. glycine hydroxymethyltransferase (reversible) (arm)
   5,10-methylenetetrahydrofolate + H2O + L-glycine → pmet_r_0502_REV  (cytoplasm)
   Genes: W0TF11_KLUMD or W0T6S6_KLUMD

12. glycine hydroxymethyltransferase (reversible) (No1)
   1.7581e-05 prot_W0TF11 + pmet_r_0502_REV → L-serine + THF  (cytoplasm)
   Genes: W0TF11_KLUMD

13. L-serine deaminase, EC 4.3.1.17, 4.3.1.19
   L-serine → ammonium + pyruvate  (cytoplasm)
   Genes: W0T6Q1_KLUMD or W0T2K0_KLUMD

14. pyruvate carboxylase (No1)
   ATP + bicarbonate + pyruvate + 4.6296e-06 prot_W0T3B0 → ADP + H+ + oxaloacetate + phosphate  (cytoplasm)
   Genes: W0T3B0_KLUMD

15. aspartate transaminase (reversible) (arm)
   L-glutamate + oxaloacetate → pmet_r_0216_REV  (cytoplasm)
   Genes: W0T8Z5_KLUMD or W0T718_KLUMD

16. aspartate transaminase (reversible) (No1)
   4.8393e-07 prot_W0T8Z5 + pmet_r_0216_REV → 2-oxoglutarate + L-aspartate  (cytoplasm)
   Genes: W0T8Z5_KLUMD

17. glutamate synthase (NADH2), EC 1.4.1.14
   2-oxoglutarate + H+ + L-glutamine + NADH → 2 L-glutamate + NAD  (cytoplasm)
   Genes: W0TD39_KLUMD

18. 2-aminoadipate transaminase, EC 2.6.1.39, 2.6.1.57, 2.6.1.7
   2-oxoadipic acid + L-glutamate → 2-oxoglutarate + L-2-aminoadipate  (cytoplasm)
   Genes: W0T9X1_KLUMD or W0T517_KLUMD or W0TD28_KLUMD

19. L-erythro-4-hydroxyglutamate:2-oxoglutarate aminotransferase, EC 2.6.1.1
   2-oxoglutarate + erythro-4-hydroxy-L-glutamic acid → 4-hydroxy-2-oxoglutarate + L-glutamate  (cytoplasm)
   Genes: W0T8Z5_KLUMD

20. glutamate 5-kinase, EC 2.7.2.11
   ATP + L-glutamate → ADP + L-gamma-glutamyl phosphate  (cytoplasm)
   Genes: W0T8I1_KLUMD

21. glutamate-5-semialdehyde dehydrogenase, EC 1.2.1.41
   H+ + L-gamma-glutamyl phosphate + NADPH → L-glutamic 5-semialdehyde + NADP(+) + phosphate  (cytoplasm)
   Genes: W0TD69_KLUMD

22. isocitrate dehydrogenase (NADP) (arm)
   isocitrate + NADP(+) → pmet_r_0659  (cytoplasm)
   Genes: W0TEG4_KLUMD or W0TBI1_KLUMD

23. isocitrate dehydrogenase (NADP) (No1)
   pmet_r_0659 + 4.7646e-06 prot_W0TEG4 → 2-oxoglutarate + CO2 + NADPH  (cytoplasm)
   Genes: W0TEG4_KLUMD

24. phenylalanine transaminase, EC 2.6.1.39, 2.6.1.57
   2-oxoglutarate + L-phenylalanine → keto-phenylpyruvate + L-glutamate  (cytoplasm)
   Genes: W0T517_KLUMD

25. phenylalanine transaminase (reversible), EC 2.6.1.39, 2.6.1.57
   keto-phenylpyruvate + L-glutamate → 2-oxoglutarate + L-phenylalanine  (cytoplasm)
   Genes: W0T517_KLUMD

26. tryptophan transaminase, EC 2.6.1.39, 2.6.1.57
   2-oxoglutarate + L-tryptophan → indole-3-pyruvate + L-glutamate  (cytoplasm)
   Genes: W0T517_KLUMD

27. histidinol-phosphate transaminase, EC 2.6.1.9
   3-(imidazol-4-yl)-2-oxopropyl dihydrogen phosphate + L-glutamate → 2-oxoglutarate + L-histidinol phosphate  (cytoplasm)
   Genes: W0TI35_KLUMD

28. 2-aminoadipate transaminase (reversible), EC 2.6.1.39, 2.6.1.57, 2.6.1.7
   2-oxoglutarate + L-2-aminoadipate → 2-oxoadipic acid + L-glutamate  (cytoplasm)
   Genes: W0T9X1_KLUMD or W0T517_KLUMD or W0TD28_KLUMD

29. phosphoserine transaminase, EC 2.6.1.52
   3-phospho-hydroxypyruvate + L-glutamate → 2-oxoglutarate + 3-phospho-serine  (cytoplasm)
   Genes: W0T2P5_KLUMD

30. tyrosine transaminase (reversible), EC 2.6.1.39, 2.6.1.57
   2-oxoglutarate + L-tyrosine → 3-(4-hydroxyphenyl)pyruvate + L-glutamate  (cytoplasm)
   Genes: W0T517_KLUMD

31. tyrosine transaminase, EC 2.6.1.39, 2.6.1.57
   3-(4-hydroxyphenyl)pyruvate + L-glutamate → 2-oxoglutarate + L-tyrosine  (cytoplasm)
   Genes: W0T517_KLUMD

32. aspartate transaminase (arm)
   2-oxoglutarate + L-aspartate → pmet_r_0216  (cytoplasm)
   Genes: W0T8Z5_KLUMD or W0T718_KLUMD

33. aspartate transaminase (No1)
   pmet_r_0216 + 8.6266e-07 prot_W0T8Z5 → L-glutamate + oxaloacetate  (cytoplasm)
   Genes: W0T8Z5_KLUMD

34. saccharopine dehydrogenase (NADP, L-glutamate forming), EC 1.5.1.10
   H+ + L-allysine + L-glutamate + NADPH → H2O + L-saccharopine + NADP(+)  (cytoplasm)
   Genes: W0T9F4_KLUMD

35. saccharopine dehydrogenase (NAD, L-lysine forming) (No1)
   H2O + L-saccharopine + NAD + 1.4775e-05 prot_W0T9U4 → 2-oxoglutarate + H+ + L-lysine + NADH  (cytoplasm)
   Genes: W0T9U4_KLUMD

36. isoleucine transaminase (No1)
   2-oxoglutarate + L-isoleucine + 2.584e-07 prot_W0T5N8 → (S)-3-methyl-2-oxopentanoate + L-glutamate  (cytoplasm)
   Genes: W0T5N8_KLUMD

37. isoleucine transaminase (reversible) (No1)
   (S)-3-methyl-2-oxopentanoate + L-glutamate + 2.584e-07 prot_W0T5N8 → 2-oxoglutarate + L-isoleucine  (cytoplasm)
   Genes: W0T5N8_KLUMD

38. leucine transaminase (No1)
   2-oxoglutarate + L-leucine + 3.0933e-07 prot_W0T5N8 → 4-methyl-2-oxopentanoate + L-glutamate  (cytoplasm)
   Genes: W0T5N8_KLUMD

39. leucine transaminase (reversible) (No1)
   4-methyl-2-oxopentanoate + L-glutamate + 2.584e-07 prot_W0T5N8 → 2-oxoglutarate + L-leucine  (cytoplasm)
   Genes: W0T5N8_KLUMD

40. valine transaminase (No1)
   2-oxoglutarate + L-valine + 2.2474e-07 prot_W0T5N8 → 3-methyl-2-oxobutanoate + L-glutamate  (cytoplasm)
   Genes: W0T5N8_KLUMD

41. 2-isopropylmalate synthase, EC 2.3.3.13
   3-methyl-2-oxobutanoate + acetyl-CoA + H2O → 2-isopropylmalate + CoA + H+  (cytoplasm)
   Genes: W0TD08_KLUMD or W0TE03_KLUMD

42. 2-isopropylmalate hydratase (reversible) (No1)
   2-isopropylmalate + 2.9965e-05 prot_W0TCR6 → 2-isopropylmaleic acid + H2O  (cytoplasm)
   Genes: W0TCR6_KLUMD

43. 2-isopropylmalate hydratase (No1)
   2-isopropylmaleic acid + H2O + 2.9965e-05 prot_W0TCR6 → 2-isopropylmalate  (cytoplasm)
   Genes: W0TCR6_KLUMD

44. 3-isopropylmalate dehydratase (reversible) (No1)
   2-isopropylmaleic acid + H2O + 2.9965e-05 prot_W0TCR6 → (2R,3S)-3-isopropylmalate  (cytoplasm)
   Genes: W0TCR6_KLUMD

45. 3-isopropylmalate dehydratase (No1)
   (2R,3S)-3-isopropylmalate + 2.9965e-05 prot_W0TCR6 → 2-isopropylmaleic acid + H2O  (cytoplasm)
   Genes: W0TCR6_KLUMD

46. 3-isopropylmalate dehydrogenase (No1)
   (2R,3S)-3-isopropylmalate + NAD + 3.0694e-05 prot_W0T818 → (2S)-2-isopropyl-3-oxosuccinate + H+ + NADH  (cytoplasm)
   Genes: W0T818_KLUMD

47. 2-oxo-4-methyl-3-carboxypentanoate decarboxylation (No1)
   (2S)-2-isopropyl-3-oxosuccinate + H+ + 2.2474e-07 prot_W0T5N8 → 4-methyl-2-oxopentanoate + CO2  (cytoplasm)
   Genes: W0T5N8_KLUMD

48. valine transaminase (reversible) (No1)
   3-methyl-2-oxobutanoate + L-glutamate + 2.584e-07 prot_W0T5N8 → 2-oxoglutarate + L-valine  (cytoplasm)
   Genes: W0T5N8_KLUMD

49. glutamine synthetase (No1)
   ammonium + ATP + L-glutamate + 3.9124e-05 prot_W0TGP2 → ADP + H+ + L-glutamine + phosphate  (cytoplasm)
   Genes: W0TGP2_KLUMD

50. anthranilate synthase, EC 4.1.3.27
   chorismate + L-glutamine → anthranilate + H+ + L-glutamate + pyruvate  (cytoplasm)
   Genes: W0TGZ5_KLUMD and W0TB78_KLUMD

51. anthranilate phosphoribosyltransferase, EC 2.4.2.18
   anthranilate + PRPP → diphosphate + N-(5-phospho-beta-D-ribosyl)anthranilate  (cytoplasm)
   Genes: W0T5M3_KLUMD

52. phosphoribosylanthranilate isomerase, EC 5.3.1.24
   N-(5-phospho-beta-D-ribosyl)anthranilate → 1-(2-carboxyphenylamino)-1-deoxy-D-ribulose 5-phosphate  (cytoplasm)
   Genes: W0TF44_KLUMD

53. indole-3-glycerol-phosphate synthase, EC 4.1.1.48, 4.1.3.27
   1-(2-carboxyphenylamino)-1-deoxy-D-ribulose 5-phosphate + H+ → 1-C-(indol-3-yl)glycerol 3-phosphate + CO2 + H2O  (cytoplasm)
   Genes: W0TB78_KLUMD

54. tryptophan synthase (indoleglycerol phosphate) (No1)
   1-C-(indol-3-yl)glycerol 3-phosphate + L-serine + 0.012456 prot_W0T8T6 → glyceraldehyde 3-phosphate + H2O + L-tryptophan  (cytoplasm)
   Genes: W0T8T6_KLUMD

55. glyceraldehyde-3-phosphate dehydrogenase (No1)
   glyceraldehyde 3-phosphate + NAD + phosphate + 9.5785e-06 prot_W0TG93 → 1,3-bisphospho-D-glycerate + H+ + NADH  (cytoplasm)
   Genes: W0TG93_KLUMD

56. diphosphoglyceromutase (No1)
   1,3-bisphospho-D-glycerate + 5.2411e-07 prot_W0T6W1 → 2,3-bisphospho-D-glyceric acid + H+  (cytoplasm)
   Genes: W0T6W1_KLUMD

57. diphosphoglyceromutase (reversible) (No1)
   2,3-bisphospho-D-glyceric acid + H+ + 5.2411e-07 prot_W0T6W1 → 1,3-bisphospho-D-glycerate  (cytoplasm)
   Genes: W0T6W1_KLUMD

58. phosphoglycerate kinase (No1)
   1,3-bisphospho-D-glycerate + ADP + 2.8842e-07 prot_W0T3H5 → 3-phosphonato-D-glycerate(3-) + ATP  (cytoplasm)
   Genes: W0T3H5_KLUMD

59. phosphoglycerate dehydrogenase (No1)
   3-phosphonato-D-glycerate(3-) + NAD + 8.9318e-07 prot_W0T830 → 3-phospho-hydroxypyruvate + H+ + NADH  (cytoplasm)
   Genes: W0T830_KLUMD

60. phosphoglycerate mutase (arm)
   3-phosphonato-D-glycerate(3-) → pmet_r_0893  (cytoplasm)
   Genes: W0T550_KLUMD or W0T6W1_KLUMD

61. phosphoglycerate mutase (No1)
   pmet_r_0893 + 5.2411e-07 prot_W0T550 → 2-phospho-D-glyceric acid  (cytoplasm)
   Genes: W0T550_KLUMD

62. enolase, EC 4.2.1.11
   2-phospho-D-glyceric acid → H2O + phosphoenolpyruvate  (cytoplasm)
   Genes: W0T7K9_KLUMD

63. enolase (reversible), EC 4.2.1.11
   H2O + phosphoenolpyruvate → 2-phospho-D-glyceric acid  (cytoplasm)
   Genes: W0T7K9_KLUMD

64. phosphoglycerate mutase (reversible) (arm)
   2-phospho-D-glyceric acid → pmet_r_0893_REV  (cytoplasm)
   Genes: W0T550_KLUMD or W0T6W1_KLUMD

65. phosphoglycerate mutase (reversible) (No1)
   5.2411e-07 prot_W0T550 + pmet_r_0893_REV → 3-phosphonato-D-glycerate(3-)  (cytoplasm)
   Genes: W0T550_KLUMD

66. phosphoglycerate kinase (reversible) (No1)
   3-phosphonato-D-glycerate(3-) + ATP + 7.8468e-07 prot_W0T3H5 → 1,3-bisphospho-D-glycerate + ADP  (cytoplasm)
   Genes: W0T3H5_KLUMD

67. glyceraldehyde-3-phosphate dehydrogenase (reversible) (No1)
   1,3-bisphospho-D-glycerate + H+ + NADH + 3.7742e-06 prot_W0TG93 → glyceraldehyde 3-phosphate + NAD + phosphate  (cytoplasm)
   Genes: W0TG93_KLUMD

68. transaldolase (No1)
   glyceraldehyde 3-phosphate + sedoheptulose 7-phosphate + 1.213e-05 prot_W0TCV6 → D-erythrose 4-phosphate + D-fructose 6-phosphate  (cytoplasm)
   Genes: W0TCV6_KLUMD

69. 3-deoxy-D-arabino-heptulosonate 7-phosphate synthetase (No1)
   D-erythrose 4-phosphate + H2O + phosphoenolpyruvate + 2.3742e-05 prot_W0TBD2 → 7-phospho-2-dehydro-3-deoxy-D-arabino-heptonic acid + phosphate  (cytoplasm)
   Genes: W0TBD2_KLUMD

70. 3-dehydroquinate synthase (No1)
   7-phospho-2-dehydro-3-deoxy-D-arabino-heptonic acid + 2.2222e-06 prot_W0T9T0 → 3-dehydroquinate + phosphate  (cytoplasm)
   Genes: W0T9T0_KLUMD

71. 3-dehydroquinate dehydratase (No1)
   3-dehydroquinate + 2.2222e-06 prot_W0T9T0 → 3-dehydroshikimate + H2O  (cytoplasm)
   Genes: W0T9T0_KLUMD

72. shikimate dehydrogenase (No1)
   3-dehydroshikimate + H+ + NADPH + 2.898e-06 prot_W0T9T0 → NADP(+) + shikimate  (cytoplasm)
   Genes: W0T9T0_KLUMD

73. shikimate kinase (No1)
   ATP + shikimate + 0.00018519 prot_W0T9T0 → 3-phosphoshikimic acid + ADP + H+  (cytoplasm)
   Genes: W0T9T0_KLUMD

74. 3-phosphoshikimate 1-carboxyvinyltransferase (No1)
   3-phosphoshikimic acid + phosphoenolpyruvate + 8.2672e-06 prot_W0T9T0 → 5-O-(1-carboxyvinyl)-3-phosphoshikimic acid + phosphate  (cytoplasm)
   Genes: W0T9T0_KLUMD

75. chorismate synthase (No1)
   5-O-(1-carboxyvinyl)-3-phosphoshikimic acid + 0.00031928 prot_W0TGD1 → chorismate + phosphate  (cytoplasm)
   Genes: W0TGD1_KLUMD

76. chorismate mutase (No1)
   chorismate + 7.6947e-07 prot_W0THU4 → prephenate  (cytoplasm)
   Genes: W0THU4_KLUMD

77. prephenate dehydratase, EC 4.2.1.51
   H+ + prephenate → CO2 + H2O + keto-phenylpyruvate  (cytoplasm)
   Genes: W0TF75_KLUMD

78. transketolase 2 (No1)
   D-erythrose 4-phosphate + D-xylulose 5-phosphate + 2.851e-06 prot_W0THR5 → D-fructose 6-phosphate + glyceraldehyde 3-phosphate  (cytoplasm)
   Genes: W0THR5_KLUMD

79. phosphofructokinase (arm)
   ATP + D-fructose 6-phosphate → pmet_r_0886  (cytoplasm)
   Genes: W0T4J4_KLUMD or W0TDM8_KLUMD

80. phosphofructokinase (No1)
   pmet_r_0886 + 7.7809e-07 prot_W0T4J4 → ADP + D-fructose 1,6-bisphosphate + H+  (cytoplasm)
   Genes: W0T4J4_KLUMD

81. fructose-bisphosphate aldolase (No1)
   D-fructose 1,6-bisphosphate + 4.3066e-06 prot_W0T9W3 → dihydroxyacetone phosphate + glyceraldehyde 3-phosphate  (cytoplasm)
   Genes: W0T9W3_KLUMD

82. triose-phosphate isomerase (No1)
   dihydroxyacetone phosphate + 5.5556e-07 prot_W0TDE9 → glyceraldehyde 3-phosphate  (cytoplasm)
   Genes: W0TDE9_KLUMD

83. fructose-bisphosphate aldolase (reversible) (No1)
   dihydroxyacetone phosphate + glyceraldehyde 3-phosphate + 0.13889 prot_W0T9W3 → D-fructose 1,6-bisphosphate  (cytoplasm)
   Genes: W0T9W3_KLUMD

84. transketolase 1 (reversible) (No1)
   glyceraldehyde 3-phosphate + sedoheptulose 7-phosphate + 2.851e-06 prot_W0THR5 → D-xylulose 5-phosphate + ribose-5-phosphate  (cytoplasm)
   Genes: W0THR5_KLUMD

85. transketolase 1 (No1)
   D-xylulose 5-phosphate + ribose-5-phosphate + 2.851e-06 prot_W0THR5 → glyceraldehyde 3-phosphate + sedoheptulose 7-phosphate  (cytoplasm)
   Genes: W0THR5_KLUMD

86. transketolase 2 (reversible) (No1)
   D-fructose 6-phosphate + glyceraldehyde 3-phosphate + 2.851e-06 prot_W0THR5 → D-erythrose 4-phosphate + D-xylulose 5-phosphate  (cytoplasm)
   Genes: W0THR5_KLUMD

87. sedoheptulose 1,7-bisphosphate D-glyceraldehyde-3-phosphate-lyase (reversible) (No1)
   D-erythrose 4-phosphate + dihydroxyacetone phosphate + 0.13889 prot_W0T9W3 → sedoheptulose 1,7-bisphosphate  (cytoplasm)
   Genes: W0T9W3_KLUMD

88. sedoheptulose bisphosphatase, EC 3.1.3.37
   sedoheptulose 1,7-bisphosphate → phosphate + sedoheptulose 7-phosphate  (cytoplasm)
   Genes: W0TD95_KLUMD

89. phosphofructokinase (s7p) (arm)
   ATP + sedoheptulose 7-phosphate → pmet_r_0887  (cytoplasm)
   Genes: W0T4J4_KLUMD or W0TDM8_KLUMD

90. phosphofructokinase (s7p) (No1)
   7.7809e-07 prot_W0T4J4 + pmet_r_0887 → ADP + H+ + sedoheptulose 1,7-bisphosphate  (cytoplasm)
   Genes: W0T4J4_KLUMD

91. sedoheptulose 1,7-bisphosphate D-glyceraldehyde-3-phosphate-lyase (No1)
   sedoheptulose 1,7-bisphosphate + 0.092593 prot_W0T9W3 → D-erythrose 4-phosphate + dihydroxyacetone phosphate  (cytoplasm)
   Genes: W0T9W3_KLUMD

92. transaldolase (reversible) (No1)
   D-erythrose 4-phosphate + D-fructose 6-phosphate + 1.213e-05 prot_W0TCV6 → glyceraldehyde 3-phosphate + sedoheptulose 7-phosphate  (cytoplasm)
   Genes: W0TCV6_KLUMD

93. triose-phosphate isomerase (reversible) (No1)
   glyceraldehyde 3-phosphate + 1.6633e-08 prot_W0TDE9 → dihydroxyacetone phosphate  (cytoplasm)
   Genes: W0TDE9_KLUMD

94. D-fructose 1-phosphate D-glyceraldehyde-3-phosphate-lyase (reversible) (No1)
   D-glyceraldehyde + dihydroxyacetone phosphate + 0.13889 prot_W0T9W3 → D-fructose 1-phosphate  (cytoplasm)
   Genes: W0T9W3_KLUMD

95. D-fructose 1-phosphate D-glyceraldehyde-3-phosphate-lyase (No1)
   D-fructose 1-phosphate + 4.5687e-05 prot_W0T9W3 → D-glyceraldehyde + dihydroxyacetone phosphate  (cytoplasm)
   Genes: W0T9W3_KLUMD

96. phosphofructokinase (s7p) (No2)
   7.7809e-07 prot_W0TDM8 + pmet_r_0887 → ADP + H+ + sedoheptulose 1,7-bisphosphate  (cytoplasm)
   Genes: W0TDM8_KLUMD

97. ribulose 5-phosphate 3-epimerase (reversible) (No1)
   D-xylulose 5-phosphate + 2.1368e-07 prot_W0TD99 → D-ribulose 5-phosphate  (cytoplasm)
   Genes: W0TD99_KLUMD

98. ribose-5-phosphate isomerase, EC 5.3.1.6
   D-ribulose 5-phosphate → ribose-5-phosphate  (cytoplasm)
   Genes: W0TFW7_KLUMD

99. phosphoribosylpyrophosphate synthetase, EC 2.7.6.1
   ATP + ribose-5-phosphate → AMP + H+ + PRPP  (cytoplasm)
   Genes: (W0TBZ0_KLUMD and W0TG97_KLUMD) or (W0TBZ0_KLUMD and W0TFK5_KLUMD) or (W0TG97_KLUMD and W0T453_KLUMD)

100. ATP phosphoribosyltransferase, EC 2.4.2.17
   ATP + PRPP → 5-phosphoribosyl-ATP + diphosphate  (cytoplasm)
   Genes: W0T9R9_KLUMD

101. phosphoribosyl-ATP pyrophosphatase, EC 1.1.1.23, 3.5.4.19, 3.6.1.31
   5-phosphoribosyl-ATP + H2O → 1-(5-phosphoribosyl)-5'-AMP + diphosphate + H+  (cytoplasm)
   Genes: W0T4D6_KLUMD

102. phosphoribosyl-AMP cyclohydrolase, EC 1.1.1.23, 3.5.4.19, 3.6.1.31
   1-(5-phosphoribosyl)-5'-AMP + H2O → 1-(5-phospho-D-ribosyl)-5-[(5-phospho-D-ribosylamino)methylideneamino]imidazole-4-carboxamide  (cytoplasm)
   Genes: W0T4D6_KLUMD

103. 1-(5-phosphoribosyl)-5-[(5-phosphoribosylamino)methylideneamino)imidazole-4-carboxamide isomerase (No1)
   1-(5-phospho-D-ribosyl)-5-[(5-phospho-D-ribosylamino)methylideneamino]imidazole-4-carboxamide + 8.6806e-06 prot_W0TE83 → 5-[(5-phospho-1-deoxy-D-ribulos-1-ylamino)methylideneamino]-1-(5-phospho-D-ribosyl)imidazole-4-carboxamide  (cytoplasm)
   Genes: W0TE83_KLUMD

104. Imidazole-glycerol-3-phosphate synthase (No1)
   5-[(5-phospho-1-deoxy-D-ribulos-1-ylamino)methylideneamino]-1-(5-phospho-D-ribosyl)imidazole-4-carboxamide + L-glutamine + 1.2626e-05 prot_W0T7V7 → AICAR + D-erythro-1-(imidazol-4-yl)glycerol 3-phosphate + H+ + L-glutamate  (cytoplasm)
   Genes: W0T7V7_KLUMD

105. imidazoleglycerol-phosphate dehydratase (No1)
   D-erythro-1-(imidazol-4-yl)glycerol 3-phosphate + 0.00010753 prot_W0TAM2 → 3-(imidazol-4-yl)-2-oxopropyl dihydrogen phosphate + H2O  (cytoplasm)
   Genes: W0TAM2_KLUMD

106. ribose-5-phosphate isomerase (reversible), EC 5.3.1.6
   ribose-5-phosphate → D-ribulose 5-phosphate  (cytoplasm)
   Genes: W0TFW7_KLUMD

107. ribulose 5-phosphate 3-epimerase (No1)
   D-ribulose 5-phosphate + 2.1368e-07 prot_W0TD99 → D-xylulose 5-phosphate  (cytoplasm)
   Genes: W0TD99_KLUMD

108. phosphofructokinase (No2)
   pmet_r_0886 + 7.7809e-07 prot_W0TDM8 → ADP + D-fructose 1,6-bisphosphate + H+  (cytoplasm)
   Genes: W0TDM8_KLUMD

109. phosphoglycerate mutase (reversible) (No2)
   5.2411e-07 prot_W0T6W1 + pmet_r_0893_REV → 3-phosphonato-D-glycerate(3-)  (cytoplasm)
   Genes: W0T6W1_KLUMD

110. pyruvate kinase (No1)
   ADP + H+ + phosphoenolpyruvate + 1.1973e-06 prot_W0TDT2 → ATP + pyruvate  (cytoplasm)
   Genes: W0TDT2_KLUMD

111. phosphoglycerate mutase (No2)
   5.2411e-07 prot_W0T6W1 + pmet_r_0893 → 2-phospho-D-glyceric acid  (cytoplasm)
   Genes: W0T6W1_KLUMD

112. aspartate transaminase (No2)
   pmet_r_0216 + 8.6266e-07 prot_W0T718 → L-glutamate + oxaloacetate  (cytoplasm)
   Genes: W0T718_KLUMD

113. phosphoserine phosphatase (L-serine), EC 3.1.3.3
   3-phospho-serine + H2O → L-serine + phosphate  (cytoplasm)
   Genes: W0TGZ0_KLUMD

114. cystathionine beta-synthase (No1)
   L-homocysteine + L-serine + 1.292e-05 prot_W0T7F7 → H2O + L-cystathionine  (cytoplasm)
   Genes: W0T7F7_KLUMD

115. cystathionine g-lyase, EC 4.4.1.1
   H2O + L-cystathionine → 2-oxobutanoate + ammonium + L-cysteine  (cytoplasm)
   Genes: W0T5D8_KLUMD

116. O-succinylhomoserine lyase (L-cysteine), EC 4.4.1.1
   L-cysteine + O-succinyl-L-homoserine → H+ + L-cystathionine + succinate  (cytoplasm)
   Genes: W0TEK2_KLUMD or W0T5D8_KLUMD

117. O-succinylhomoserine lyase (L-cysteine) (reversible), EC 4.4.1.1
   H+ + L-cystathionine + succinate → L-cysteine + O-succinyl-L-homoserine  (cytoplasm)
   Genes: W0TEK2_KLUMD or W0T5D8_KLUMD

118. histidinol-phosphatase (No1)
   H2O + L-histidinol phosphate + 6.6138e-07 prot_W0T4S5 → L-histidinol + phosphate  (cytoplasm)
   Genes: W0T4S5_KLUMD

119. histidinol dehydrogenase, EC 1.1.1.23, 3.5.4.19, 3.6.1.31
   H2O + L-histidinol + 2 NAD → 3 H+ + L-histidine + 2 NADH  (cytoplasm)
   Genes: W0T4D6_KLUMD

120. isocitrate dehydrogenase (NADP) (No2)
   pmet_r_0659 + 4.7646e-06 prot_W0TBI1 → 2-oxoglutarate + CO2 + NADPH  (cytoplasm)
   Genes: W0TBI1_KLUMD

Subsystem: Biosynthesis of amino acids